Organism: Flavobacterium sediminis. Proteins placed by automatic annotation (unreviewed entries).

Sub-pathway: L-homocysteine from O-succinyl-L-homoserine
Step 1 of 1. Genes: metZ (DI487_04590, A0A2U8QSS9)
  O-succinyl-L-homoserine + hydrogen sulfide = L-homocysteine + succinate [RHEA:27826]

Sub-pathway: L-homoserine from L-aspartate
Step 1 of 3: aspartate kinase (EC 2.7.2.4). Genes: DI487_05715 (A0A2U8QUD4)
  L-aspartate + ATP = 4-phospho-L-aspartate + ADP [RHEA:23776]
Step 1 of 3: aspartate kinase (EC 2.7.2.4); homoserine dehydrogenase (EC 1.1.1.3). Genes: DI487_04595 (A0A2U8QTP3), DI487_14520 (A0A2U8QXQ8)
  L-aspartate + ATP = 4-phospho-L-aspartate + ADP [RHEA:23776]
  L-homoserine + NAD(+) = L-aspartate 4-semialdehyde + NADH + H(+) [RHEA:15757]
  L-homoserine + NADP(+) = L-aspartate 4-semialdehyde + NADPH + H(+) [RHEA:15761]
Step 2 of 3: aspartate-semialdehyde dehydrogenase (EC 1.2.1.11). Genes: asd (DI487_05825, A0A2U8QU71)
  L-aspartate 4-semialdehyde + phosphate + NADP(+) = 4-phospho-L-aspartate + NADPH + H(+) [RHEA:24284]

Sub-pathway: L-methionine from L-homocysteine (MetH route)
Step 1 of 1: methionine synthase (EC 2.1.1.13). Genes: DI487_04580 (A0A2U8QSY6)
  (6S)-5-methyl-5,6,7,8-tetrahydrofolate + L-homocysteine = (6S)-5,6,7,8-tetrahydrofolate + L-methionine [RHEA:11172]

Pathway: L-methionine biosynthesis via de novo pathway (amino-acid biosynthesis) in Flavobacterium sediminis.
